FoF1-type ATP synthase in Tardibacter chloracetimidivorans JJ-A5

Genome GCF_001890385.1 (Alphaproteobacteria); 3 of 12 orthologous groups present.

- AtpB, FoF1-type ATP synthase, membrane subunit a (COG0356; EC 7.1.2.2): BSL82_RS00370 (WP_072595521.1, 255 aa)
- AtpF, FoF1-type ATP synthase, membrane subunit b or b' (COG0711; EC 7.1.2.2): BSL82_RS00380 (WP_072595523.1, 162 aa), BSL82_RS00385 (WP_072595524.1, 202 aa)
- AtpZ, FoF1-type ATP synthase AtpZ/Atp1/AtpQ subunit, putative Ca2+/Mg2+ transporter (COG5336; EC 7.1.2.2): BSL82_RS00365 (WP_158010578.1, 108 aa)
Not found in this genome: AtpA (COG0056), AtpD (COG0055), AtpG (COG0224), AtpH (COG0712), AtpC (COG0355), AtpE (COG0636), AtpI (COG3312), Atp1 (COG5756), AtpR (COG5757)
